MapMan bin: Protein translocation > nucleus > nucleocytoplasmic transport > nuclear pore complex (NPC) > inner ring > scaffold nucleoporin (CPR5)
Species: Utricularia gibba
Database: MapMan bin assignment (PLAZA 5.0)
Identifier: 23.5.1.1.2.4
Parent bin: Protein translocation > nucleus > nucleocytoplasmic transport > nuclear pore complex (NPC) > inner ring

Genes assigned to this bin (1):
- unitig_88.g27735
